Streptomycin biosynthesis - Sciurus vulgaris (Eurasian red squirrel)
KEGG pathway svul00521
Organism: Sciurus vulgaris (Eurasian red squirrel)
The steps and any description are KEGG's general ones. This genome's genes are matched to them by orthology.
Only part of this genome's gene assignments is listed here.
Class: Metabolism > Biosynthesis of other secondary metabolites

Reactions:
- D-Glucose 1-phosphate <=> D-Glucose 6-phosphate (R08639, EC 5.4.2.2). Catalysed by phosphoglucomutase: PGM1 (306658067).
- D-Glucose 6-phosphate <=> 1D-myo-Inositol 3-phosphate (R07324, EC 5.5.1.4). Catalysed by myo-inositol-1-phosphate synthase: ISYNA1 (306646344).
- 1D-myo-Inositol 3-phosphate => myo-Inositol. 1D-myo-Inositol 3-phosphate + H2O <=> myo-Inositol + Orthophosphate (R01187, EC 3.1.3.25). Catalysed by myo-inositol-1(or 4)-monophosphatase: IMPA1 (306640961), IMPA2 (306643001).
- D-Glucose => D-Glucose 6-phosphate. ATP + D-Glucose <=> ADP + D-Glucose 6-phosphate (R00299, EC 2.7.1.1). Catalysed by hexokinase: HK2 (306643978), ACX6B4_017136 (306654704), HKDC1 (306658613), HK1 (306658616), HK3 (306663959).
